# Shigella flexneri 3a 888048

Carbohydrate-active enzymes of this genome, by CAZy family (locus or protein name [GenBank protein]).
Taxonomy ID: 424717
Lineage: cellular organisms; Bacteria; Pseudomonadati; Pseudomonadota; Gammaproteobacteria; Enterobacterales; Enterobacteriaceae; Shigella; Shigella flexneri
Glycoside Hydrolases (GH) in 35 proteins; GlycosylTransferases (GT) in 32 proteins; Carbohydrate Esterases (CE) in 3 proteins; Carbohydrate-Binding Modules (CBM) in 8 proteins

GH1
  JGY96_04965 (AscB) [QQM50150.1]
  JGY96_04150 (BglA) [QQM50019.1]
  JGY96_22505 (BglB) [QQM51279.1]
GH2
  JGY96_10885 (UidA) [QQM51021.1]
GH3
  JGY96_13415 (NagZ) [QQM47968.1]
  JGY96_07730 (BglX) [QQM50600.1]
GH4
  JGY96_10285 (CelF) [QQM50931.1]
  JGY96_19600 (MelA) [QQM48879.1]
GH8
  JGY96_01030 (BcsZ) [QQM49507.1]
GH13
  JGY96_09145 (AmyA) [QQM50773.1]
  JGY96_20220 (TreC) [QQM48978.1]
GH23
  JGY96_19075 (SltY) [QQM48800.1]
  JGY96_05650 (MltF) [QQM50249.1]
  JGY96_03775 (MltC) [QQM51104.1]
  JGY96_12930 (EmtA) [QQM47885.1]
GH23+CBM50+CBM50
  JGY96_18000 (MltD) [QQM48617.1]
GH24
  JGY96_14300 (RrrD) [QQM48087.1]
GH25
  JGY96_07975 [QQM50627.1]
GH31
  JGY96_00335 (YicI) [QQM49382.1]
GH32
  JGY96_06615 (CscA) [QQM50413.1]
GH37
  JGY96_12875 (TreA) [QQM47878.1]
  JGY96_01545 [QQM49575.1]
GH38
  JGY96_15985 [QQM48322.1]
GH63
  JGY96_03150 (YgjK) [QQM49857.1]
GH73
  JGY96_13545 (FlgJ) [QQM47992.1]
GH77
  JGY96_01610 (MalQ) [QQM49584.1]
GH102
  JGY96_04450 (MltA) [QQM50064.1]
GH103
  JGY96_05040 (MltB) [QQM50164.1]
GH186
  JGY96_13715 (MdoG) [QQM51194.1]
  JGY96_11875 (OpgD) [QQM47741.1]
GHnc
  JGY96_01450 [QQM49561.1]
  JGY96_13470 (YceG) [QQM47978.1]
GT2
  JGY96_07120 (ArnC) [QQM50501.1]
  JGY96_17710 [QQM48582.1]
  JGY96_17690 [QQM48579.1]
  JGY96_08295 [QQM50673.1]
  JGY96_08300 (RfbG) [QQM50674.1]
  JGY96_13710 (MdoH) [QQM48018.1]
  JGY96_00530 (WaaH) [QQM49418.1]
GT4
  JGY96_08255 (WcaL) [QQM50665.1]
  JGY96_08185 (WcaC) [QQM50657.1]
  JGY96_00490 [QQM49410.1]
  JGY96_00465 [QQM49405.1]
GT5
  JGY96_00955 (GlgA) [QQM49495.1]
GT8
  JGY96_00485 [QQM49409.1]
  JGY96_00475 (WaaO) [QQM49407.1]
GT9
  JGY96_00505 (RfaF) [QQM49413.1]
  JGY96_00500 (RfaC) [QQM49412.1]
  JGY96_00460 (RfaQ) [QQM49404.1]
GT19
  JGY96_18155 (LpxB) [QQM48640.1]
GT26
  JGY96_22100 (RffM) [QQM49256.1]
GT28
  JGY96_18580 (MurG) [QQM48716.1]
GT30
  JGY96_00450 (WaaA) [QQM49403.1]
GT35
  JGY96_00960 (GlgP) [QQM49496.1]
  JGY96_01605 (MalP) [QQM49583.1]
GT51
  JGY96_18315 (MrcB) [QQM48669.1]
  JGY96_02545 (MtgA) [QQM49751.1]
  JGY96_01720 (MrcA) [QQM49606.1]
GT56
  JGY96_22110 (RffT) [QQM49258.1]
GT119
  JGY96_18585 (FtsW) [QQM48717.1]
  JGY96_16440 (MrdB) [QQM48392.1]
GT120
  JGY96_22105 (WzyE) [QQM49257.1]
GT121
  JGY96_00495 (RfaL) [QQM49411.1]
GT126
  JGY96_08305 (WzY) [QQM50675.1]
CE8
  JGY96_15645 [QQM48281.1]
CE9
  JGY96_16250 (NagA) [QQM48365.1]
CE11
  JGY96_18550 (LpxC) [QQM48710.1]
CBM34+GH13
  JGY96_17425 (MalZ) [QQM48542.1]
CBM48+GH13
  JGY96_00940 (GlgB) [QQM49492.1]
  JGY96_00945 (GlgX) [QQM49493.1]
CBM50
  JGY96_09575 (MepM) [QQM50829.1]
  JGY96_05215 (KbP) [QQM50192.1]
  JGY96_04250 [QQM50034.1]
  JGY96_04775 (NlpD) [QQM50120.1]